RNA biosynthesis > RNA polymerase III-dependent transcription > TFIIIc transcription factor complex > component TFC2/YY1
Helianthus annuus, MapMan bin assignment (PLAZA 5.0)

Identifier: 15.4.4.2
Parent bin: RNA biosynthesis > RNA polymerase III-dependent transcription > TFIIIc transcription factor complex

Genes assigned to this bin (2):
- HanXRQChr04g0103661
- HanXRQChr08g0209021
